L-phenylalanine biosynthesis in Micromonospora acroterricola

Class: Amino-acid biosynthesis. Proteins placed by automatic annotation (unreviewed entries).

Sub-pathway: phenylpyruvate from prephenate
Step 1 of 1: prephenate dehydratase (EC 4.2.1.51). Genes: pheA (DKT68_00860, A0A317DGW7)
  prephenate + H(+) = 3-phenylpyruvate + CO2 + H2O [RHEA:21648]
